One subsystem of EMBL GEMs Streptomyces rimosus subsp rimosus NRRL ISP 5260, a genome-scale metabolic model of Streptomyces rimosus subsp rimosus NRRL ISP 5260: 154 reactions and 81 genes.
The model file names no subsystems; reactions are grouped by the subsystem or pathway that their identifiers have in BiGG, VMH, KEGG or MetaCyc, so a group may be only a fragment of its pathway.

1. 1,2 diacylglycerol transport via flipping (periplasm to cytoplasm, n-C12:0)
   1,2-Diacyl-sn-glycerol (didodecanoyl, n-C12:0) [periplasm] -> 1,2-Diacyl-sn-glycerol (didodecanoyl, n-C12:0) [cytosol]

2. 1,2 diacylglycerol transport via flipping (periplasm to cytoplasm, n-C14:0)
   1,2-Diacyl-sn-glycerol (ditetradecanoyl, n-C14:0) [periplasm] -> 1,2-Diacyl-sn-glycerol (ditetradecanoyl, n-C14:0) [cytosol]

3. 1,2 diacylglycerol transport via flipping (periplasm to cytoplasm, n-C14:1)
   1,2-Diacyl-sn-glycerol (ditetradec-7-enoyl, n-C14:1) [periplasm] -> 1,2-Diacyl-sn-glycerol (ditetradec-7-enoyl, n-C14:1) [cytosol]

4. 1,2 diacylglycerol transport via flipping (periplasm to cytoplasm, n-C16:0)
   1,2-Diacyl-sn-glycerol (dihexadecanoyl, n-C16:0) [periplasm] -> 1,2-Diacyl-sn-glycerol (dihexadecanoyl, n-C16:0) [cytosol]

5. 1,2 diacylglycerol transport via flipping (periplasm to cytoplasm, n-C16:1)
   1,2-Diacyl-sn-glycerol (dihexadec-9-enoyl, n-C16:1) [periplasm] -> 1,2-Diacyl-sn-glycerol (dihexadec-9-enoyl, n-C16:1) [cytosol]

6. 1,2 diacylglycerol transport via flipping (periplasm to cytoplasm, n-C18:0)
   1,2-Diacyl-sn-glycerol (dioctadecanoyl, n-C18:0) [periplasm] -> 1,2-Diacyl-sn-glycerol (dioctadecanoyl, n-C18:0) [cytosol]

7. 1,2 diacylglycerol transport via flipping (periplasm to cytoplasm, n-C18:1)
   1,2-Diacyl-sn-glycerol (dioctadec-11-enoyl, n-C18:1) [periplasm] -> 1,2-Diacyl-sn-glycerol (dioctadec-11-enoyl, n-C18:1) [cytosol]

8. 2-Acyl-sn-glycero-3-phosphoethanolamine (n-C12:0) transporter via facilitated diffusion (periplasm)
   2-Acyl-sn-glycero-3-phosphoethanolamine (n-C12:0) [periplasm] -> 2-Acyl-sn-glycero-3-phosphoethanolamine (n-C12:0) [cytosol]

9. 2-Acyl-sn-glycero-3-phosphoethanolamine (n-C14:0) transporter via facilitated diffusion (periplasm)
   2-Acyl-sn-glycero-3-phosphoethanolamine (n-C14:0) [periplasm] -> 2-Acyl-sn-glycero-3-phosphoethanolamine (n-C14:0) [cytosol]

10. 2-Acyl-sn-glycero-3-phosphoethanolamine (n-C14:1) transporter via facilitated diffusion (periplasm)
   2-Acyl-sn-glycero-3-phosphoethanolamine (n-C14:1) [periplasm] -> 2-Acyl-sn-glycero-3-phosphoethanolamine (n-C14:1) [cytosol]

11. 2-Acyl-sn-glycero-3-phosphoethanolamine (n-C16:0) transporter via facilitated diffusion (periplasm)
   2-Acyl-sn-glycero-3-phosphoethanolamine (n-C16:0) [periplasm] -> 2-Acyl-sn-glycero-3-phosphoethanolamine (n-C16:0) [cytosol]

12. 2-Acyl-sn-glycero-3-phosphoethanolamine (n-C16:1) transporter via facilitated diffusion (periplasm)
   2-Acyl-sn-glycero-3-phosphoethanolamine (n-C16:1) [periplasm] -> 2-Acyl-sn-glycero-3-phosphoethanolamine (n-C16:1) [cytosol]

13. 2-Acyl-sn-glycero-3-phosphoethanolamine (n-C18:0) transporter via facilitated diffusion (periplasm)
   2-Acyl-sn-glycero-3-phosphoethanolamine (n-C18:0) [periplasm] -> 2-Acyl-sn-glycero-3-phosphoethanolamine (n-C18:0) [cytosol]

14. 2-Acyl-sn-glycero-3-phosphoethanolamine (n-C18:1) transporter via facilitated diffusion (periplasm)
   2-Acyl-sn-glycero-3-phosphoethanolamine (n-C18:1) [periplasm] -> 2-Acyl-sn-glycero-3-phosphoethanolamine (n-C18:1) [cytosol]

15. 2-Acyl-sn-glycero-3-phosphoglycerol (n-C14:1) transporter via facilitated diffusion (periplasm)
   2-Acyl-sn-glycero-3-phosphoglycerol (n-C14:1) [periplasm] -> 2-Acyl-sn-glycero-3-phosphoglycerol (n-C14:1) [cytosol]

16. 2-Acyl-sn-glycero-3-phosphoglycerol (n-C16:1) transporter via facilitated diffusion (periplasm)
   2-Acyl-sn-glycero-3-phosphoglycerol (n-C16:1) [periplasm] -> 2-Acyl-sn-glycero-3-phosphoglycerol (n-C16:1) [cytosol]

17. 2DHGLCNkt tpp
   H+ [periplasm] + 2-Dehydro-D-gluconate [periplasm] -> H+ [cytosol] + 2-Dehydro-D-gluconate [cytosol]

18. 3,4DHBZ1t LPAREN pp RPAREN
   H+ [periplasm] + 3,4-Dihydroxybenzoate [periplasm] <-> H+ [cytosol] + 3,4-Dihydroxybenzoate [cytosol]

19. 4-hydroxybenzoaldehyde transport in via proton symport  (periplasm)
   H+ [periplasm] + 4-Hydroxybenzaldehyde [periplasm] -> H+ [cytosol] + 4-Hydroxybenzaldehyde [cytosol]

20. 4 hydroxyphenylacetate transport in via proton symport periplasm
   H+ [periplasm] + 4-Hydroxyphenylacetate [periplasm] -> H+ [cytosol] + 4-Hydroxyphenylacetate [cytosol]
   Genes: WP_003980474.1 or WP_030179897.1

21. 5-Dehydro-D-gluconate transport via proton symport, reversible (periplasm)
   5-Dehydro-D-gluconate [periplasm] + H+ [periplasm] <-> 5-Dehydro-D-gluconate [cytosol] + H+ [cytosol]
   Genes: WP_003985463.1

22. 4-aminobutyrate transport in via proton symport (periplasm)
   4-Aminobutanoate [periplasm] + H+ [periplasm] -> 4-Aminobutanoate [cytosol] + H+ [cytosol]
   Genes: WP_003983752.1

23. N-acetylneuraminate proton symport (periplasm)
   N-Acetylneuraminate [periplasm] + H+ [periplasm] -> N-Acetylneuraminate [cytosol] + H+ [cytosol]
   Genes: WP_003987095.1

24. Acetate reversible transport via proton symport (periplasm)
   Acetate [periplasm] + H+ [periplasm] <-> Acetate [cytosol] + H+ [cytosol]
   Genes: WP_003981386.1

25. Adenine transport via proton symport (reversible) (periplasm)
   Adenine [periplasm] + H+ [periplasm] <-> Adenine [cytosol] + H+ [cytosol]
   Genes: WP_003981855.1 or WP_003984284.1

26. Adenosine transport in via proton symport (periplasm)
   Adenosine [periplasm] + H+ [periplasm] <-> Adenosine [cytosol] + H+ [cytosol]

27. 2-oxoglutarate reversible transport via symport (periplasm)
   2-Oxoglutarate [periplasm] + H+ [periplasm] <-> 2-Oxoglutarate [cytosol] + H+ [cytosol]
   Genes: WP_003985219.1

28. D-alanyl-D-alanine (DalaDala) transport via ABC system (periplasm)
   ATP [cytosol] + H2O [cytosol] + D-Alanyl-D-alanine [periplasm] -> ADP [cytosol] + D-Alanyl-D-alanine [cytosol] + H+ [cytosol] + Phosphate [cytosol]
   Genes: (WP_003980885.1 and WP_003982308.1 and WP_003982309.1 and WP_003982311.1 and WP_030179401.1) or (WP_003981630.1 and WP_003982308.1 and WP_003982309.1 and WP_003982311.1 and WP_030179401.1)

29. L-alanine transport in via proton symport (periplasm)
   L-Alanine [periplasm] + H+ [periplasm] -> L-Alanine [cytosol] + H+ [cytosol]
   Genes: WP_003986611.1

30. Arginine/agmatine antiport (periplasm)
   Agmatine [cytosol] + L-Arginine [periplasm] <-> L-Arginine [cytosol] + Agmatine [periplasm]
   Genes: WP_032915130.1

31. L-asparagine reversible transport via proton symport (periplasm)
   L-Asparagine [periplasm] + H+ [periplasm] <-> L-Asparagine [cytosol] + H+ [cytosol]
   Genes: WP_003985492.1

32. Arsenite transporter via sodium antiport (periplasm)
   Arsenite [cytosol] + Sodium [periplasm] -> Sodium [cytosol] + Arsenite [periplasm]
   Genes: WP_003981718.1

33. Arsenite efflux via ATP hydrolysis (periplasm), EC 3.6.3.16
   Arsenite [cytosol] + ATP [cytosol] + H2O [cytosol] -> ADP [cytosol] + H+ [cytosol] + Phosphate [cytosol] + Arsenite [periplasm]
   Genes: WP_003982334.1

34. Aspartate transport via proton symport (2 H) (periplasm)
   L-Aspartate [periplasm] + 2 H+ [periplasm] -> L-Aspartate [cytosol] + 2 H+ [cytosol]
   Genes: WP_003981386.1

35. L-aspartate transport in via proton symport (periplasm)
   L-Aspartate [periplasm] + H+ [periplasm] -> L-Aspartate [cytosol] + H+ [cytosol]
   Genes: WP_003986099.1

36. Beta-alanine transport in via proton symport (periplasm)
   Beta-Alanine [periplasm] + H+ [periplasm] -> Beta-Alanine [cytosol] + H+ [cytosol]
   Genes: WP_003986611.1

37. Butanol transport via proton symport (periplasm)
   H+ [periplasm] + Butanol [periplasm] <-> H+ [cytosol] + Butanol [cytosol]

38. Butanesulfonate transport via ABC system (periplasm)
   ATP [cytosol] + H2O [cytosol] + Butanesulfonate [periplasm] -> ADP [cytosol] + Butanesulfonate [cytosol] + H+ [cytosol] + Phosphate [cytosol]
   Genes: (WP_003983658.1 and WP_003983660.1 and WP_078575645.1) or (WP_030312164.1 and WP_043976719.1 and WP_043976949.1)

39. Benzyl alcohol transport in via proton symport (periplasm)
   H+ [periplasm] + Benzyl alcohol [periplasm] -> H+ [cytosol] + Benzyl alcohol [cytosol]

40. Benzoate transport in via proton symport (periplasm)
   H+ [periplasm] + Benzoate [periplasm] -> H+ [cytosol] + Benzoate [cytosol]
   Genes: WP_003981386.1

41. Calcium transport via ABC system (periplasm), EC 3.6.3.8
   ATP [cytosol] + H2O [cytosol] + Calcium [periplasm] -> ADP [cytosol] + Calcium [cytosol] + H+ [cytosol] + Phosphate [cytosol]
   Genes: WP_003980519.1

42. L-Cysteinylglycine (Cys-Gly) transport via ABC system (periplasm)
   ATP [cytosol] + H2O [cytosol] + Cys-Gly [periplasm] -> ADP [cytosol] + Cys-Gly [cytosol] + H+ [cytosol] + Phosphate [cytosol]
   Genes: (WP_003980885.1 and WP_003982308.1 and WP_003982309.1 and WP_003982311.1 and WP_030179401.1) or (WP_003981630.1 and WP_003982308.1 and WP_003982309.1 and WP_003982311.1 and WP_030179401.1)

43. Choline transport via ABC system (periplasm)
   ATP [cytosol] + H2O [cytosol] + Choline [periplasm] -> ADP [cytosol] + Choline [cytosol] + H+ [cytosol] + Phosphate [cytosol]
   Genes: WP_003985661.1 and WP_003985663.1 and WP_004571912.1

44. CITt kt
   Citrate [periplasm] + H+ [periplasm] -> Citrate [cytosol] + H+ [cytosol]
   Genes: WP_003985116.1

45. CO2 transporter via diffusion (periplasm)
   CO2 [periplasm] <-> CO2 [cytosol]
   Genes: none (spontaneous)

46. L-carnitine transport via ABC system (periplasm)
   ATP [cytosol] + H2O [cytosol] + L-Carnitine [periplasm] -> ADP [cytosol] + L-Carnitine [cytosol] + H+ [cytosol] + Phosphate [cytosol]
   Genes: WP_003985661.1 and WP_003985663.1 and WP_004571912.1

47. L-carnitine outward transport (H+ antiport)
   L-Carnitine [periplasm] + H+ [periplasm] <-> L-Carnitine [cytosol] + H+ [cytosol]
   Genes: WP_078575618.1

48. D-carnitine outward transport (H+ antiport)
   D-Carnitine [periplasm] + H+ [periplasm] <-> D-Carnitine [cytosol] + H+ [cytosol]
   Genes: WP_078575618.1

49. Crotonobetaine transport via ABC system (periplasm)
   ATP [cytosol] + H2O [cytosol] + Crotonobetaine [periplasm] -> ADP [cytosol] + Crotonobetaine [cytosol] + H+ [cytosol] + Phosphate [cytosol]

50. Cronobetaine outward transport (H+ antiport)
   Crotonobetaine [periplasm] + H+ [periplasm] <-> Crotonobetaine [cytosol] + H+ [cytosol]
   Genes: WP_078575618.1

51. Cytidine transport in via proton symport (periplasm)
   Cytidine [periplasm] + H+ [periplasm] <-> Cytidine [cytosol] + H+ [cytosol]

52. D-alanine transport in via proton symport (periplasm)
   D-Alanine [periplasm] + H+ [periplasm] -> D-Alanine [cytosol] + H+ [cytosol]
   Genes: WP_003986611.1

53. D-arabinose transport via proton antiport (periplasm)
   H+ [periplasm] + D Arabinose [cytosol] -> H+ [cytosol] + D Arabinose [periplasm]
   Genes: WP_003980951.1 or WP_030180624.1

54. D-lactate transport via proton symport (periplasm)
   H+ [periplasm] + D-Lactate [periplasm] <-> H+ [cytosol] + D-Lactate [cytosol]
   Genes: WP_003985911.1

55. D-serine transport in via proton symport (periplasm)
   H+ [periplasm] + D-Serine [periplasm] -> H+ [cytosol] + D-Serine [cytosol]
   Genes: WP_003986611.1

56. Ethanesulfonate transport via ABC system (periplasm)
   ATP [cytosol] + H2O [cytosol] + Ethanesulfonate [periplasm] -> ADP [cytosol] + Ethanesulfonate [cytosol] + H+ [cytosol] + Phosphate [cytosol]
   Genes: (WP_003983658.1 and WP_003983660.1 and WP_078575645.1) or (WP_030312164.1 and WP_043976719.1 and WP_043976949.1)

57. Ethanol reversible transport via diffusion (periplasm)
   Ethanol [periplasm] <-> Ethanol [cytosol]
   Genes: none (spontaneous)

58. Iron (II) transport via ABC system (GTP) (periplasm)
   GTP [cytosol] + H2O [cytosol] + Fe2+ [periplasm] -> Fe2+ [cytosol] + GDP [cytosol] + H+ [cytosol] + Phosphate [cytosol]
   Genes: WP_003986729.1

59. Iron (III) transport via ABC system (GTP) (periplasm)
   GTP [cytosol] + H2O [cytosol] + Fe3+ [periplasm] -> Fe3+ [cytosol] + GDP [cytosol] + H+ [cytosol] + Phosphate [cytosol]
   Genes: WP_003986729.1

60. Enterochelin transport2 via ABC system periplasm
   ATP [cytosol] + Enterochelin [cytosol] + H2O [cytosol] -> ADP [cytosol] + H+ [cytosol] + Phosphate [cytosol] + Enterochelin [periplasm]
   Genes: WP_078586881.1

61. Enterochelin transport (secretion)
   Enterochelin [cytosol] + H+ [periplasm] -> H+ [cytosol] + Enterochelin [periplasm]
   Genes: WP_003983601.1

62. Fructoselysine transport via proton symport (periplasm)
   Fructoselysine [periplasm] + H+ [periplasm] -> Fructoselysine [cytosol] + H+ [cytosol]

63. Fumarate transport via proton symport (2 H) (periplasm)
   Fumarate [periplasm] + 2 H+ [periplasm] -> Fumarate [cytosol] + 2 H+ [cytosol]
   Genes: WP_003981386.1

64. Sn-glycerol-3-phosphoglycerol transport via ABC system (periplasm)
   ATP [cytosol] + H2O [cytosol] + Glycerophosphoglycerol [periplasm] -> ADP [cytosol] + Glycerophosphoglycerol [cytosol] + H+ [cytosol] + Phosphate [cytosol]

65. L-galactonate transport via proton symport (periplasm)
   L-Galactonate [periplasm] + H+ [periplasm] -> L-Galactonate [cytosol] + H+ [cytosol]
   Genes: WP_003980474.1

66. D-galacturonate transport via proton symport, reversible (periplasm)
   D-Galacturonate [periplasm] + H+ [periplasm] <-> D-Galacturonate [cytosol] + H+ [cytosol]
   Genes: WP_078575342.1

67. D-gluconate transport via proton symport, reversible (periplasm)
   D-Gluconate [periplasm] + H+ [periplasm] <-> D-Gluconate [cytosol] + H+ [cytosol]
   Genes: WP_003985087.1 or WP_003985463.1

68. D-glucose transport in via proton symport (periplasm)
   D-Glucose [periplasm] + H+ [periplasm] -> D-Glucose [cytosol] + H+ [cytosol]
   Genes: WP_003987013.1

69. D-glucuronate transport via proton symport, reversible (periplasm)
   D-Glucuronate [periplasm] + H+ [periplasm] <-> D-Glucuronate [cytosol] + H+ [cytosol]
   Genes: WP_078575342.1

70. L-glutamate transport via proton symport, reversible (periplasm)
   L-Glutamate [periplasm] + H+ [periplasm] <-> L-Glutamate [cytosol] + H+ [cytosol]
   Genes: WP_003986099.1

71. Glycine betaine transport via ABC system (periplasm)
   ATP [cytosol] + H2O [cytosol] + Glycine betaine [periplasm] -> ADP [cytosol] + Glycine betaine [cytosol] + H+ [cytosol] + Phosphate [cytosol]
   Genes: WP_003985661.1 and WP_003985663.1 and WP_004571912.1

72. Glycine betaine transport via proton symport (periplasm)
   Glycine betaine [periplasm] + H+ [periplasm] -> Glycine betaine [cytosol] + H+ [cytosol]
   Genes: WP_078575618.1

73. Glycolate transport via proton symport, reversible (periplasm)
   Glycolate [periplasm] + H+ [periplasm] <-> Glycolate [cytosol] + H+ [cytosol]
   Genes: WP_003985911.1

74. Glycerol transport via channel (periplasm)
   Glycerol [cytosol] <-> Glycerol [periplasm]
   Genes: none (spontaneous)

75. Glycine transport in via proton symport (periplasm)
   Glycine [periplasm] + H+ [periplasm] -> Glycine [cytosol] + H+ [cytosol]
   Genes: WP_003986611.1

76. Guanosine transport in via proton symport (periplasm)
   Guanosine [periplasm] + H+ [periplasm] -> Guanosine [cytosol] + H+ [cytosol]

77. H2O transport via diffusion (periplasm)
   H2O [periplasm] <-> H2O [cytosol]
   Genes: WP_003985537.1 (can also be spontaneous)

78. Hexanoate transport via proton symport, reversible (periplasm)
   H+ [periplasm] + Hexanoate (n-C6:0) [periplasm] <-> H+ [cytosol] + Hexanoate (n-C6:0) [cytosol]

79. L-histidine transport via ABC system (periplasm), EC 3.6.3.21
   ATP [cytosol] + H2O [cytosol] + L-Histidine [periplasm] -> ADP [cytosol] + H+ [cytosol] + L-Histidine [cytosol] + Phosphate [cytosol]
   Genes: WP_003984573.1 and WP_003984574.1

80. L-idonate transport via proton symport, reversible (periplasm), EC 3.6.3
   H+ [periplasm] + L-Idonate [periplasm] <-> H+ [cytosol] + L-Idonate [cytosol]
   Genes: WP_003985463.1

81. Na+/myo-inositol symporter (periplasm)
   Myo-Inositol [periplasm] + Sodium [periplasm] -> Myo-Inositol [cytosol] + Sodium [cytosol]
   Genes: WP_003984371.1

82. Isethionate transport via ABC system (periplasm)
   ATP [cytosol] + H2O [cytosol] + Isethionic acid [periplasm] -> ADP [cytosol] + H+ [cytosol] + Isethionic acid [cytosol] + Phosphate [cytosol]
   Genes: (WP_003983658.1 and WP_003983660.1 and WP_078575645.1) or (WP_030312164.1 and WP_043976719.1 and WP_043976949.1)

83. L-cysteate transport via ABC system (periplasm)
   ATP [cytosol] + H2O [cytosol] + L-Cysteate [periplasm] -> ADP [cytosol] + H+ [cytosol] + Phosphate [cytosol] + L-Cysteate [cytosol]
   Genes: WP_003983658.1 and WP_003983660.1 and WP_078575645.1

84. L-lactate reversible transport via proton symport (periplasm)
   H+ [periplasm] + L-Lactate [periplasm] <-> H+ [cytosol] + L-Lactate [cytosol]
   Genes: WP_003985911.1

85. D-Malate transport via proton symport (2 H) (periplasm)
   2 H+ [periplasm] + D-Malate [periplasm] -> 2 H+ [cytosol] + D-Malate [cytosol]
   Genes: WP_003981386.1

86. Malate transport via proton symport (2 H) (periplasm)
   2 H+ [periplasm] + L-Malate [periplasm] -> 2 H+ [cytosol] + L-Malate [cytosol]
   Genes: WP_003981386.1

87. Methanol reversible transport via diffusion (periplasm)
   Methanol [periplasm] <-> Methanol [cytosol]
   Genes: none (spontaneous)

88. Methanesulfonate transport via ABC system (periplasm)
   ATP [cytosol] + H2O [cytosol] + Methanesulfonate [periplasm] -> ADP [cytosol] + H+ [cytosol] + Methanesulfonate [cytosol] + Phosphate [cytosol]
   Genes: (WP_003983658.1 and WP_003983660.1 and WP_078575645.1) or (WP_030312164.1 and WP_043976719.1 and WP_043976949.1)

89. Oxaloacetate transport via proton symport 2 H  periplasm
   2 H+ [periplasm] + Oxaloacetate [periplasm] -> 2 H+ [cytosol] + Oxaloacetate [cytosol]
   Genes: WP_003981386.1 or WP_003981874.1

90. Orotate transport via proton symport (2 H) (periplasm)
   2 H+ [periplasm] + Orotate [periplasm] -> 2 H+ [cytosol] + Orotate [cytosol]
   Genes: WP_003981386.1

91. Oxalate:Formate antiporter (periplasm)
   Formate [cytosol] + Oxalate [periplasm] <-> Oxalate [cytosol] + Formate [periplasm]
   Genes: WP_030178800.1

92. Phosphatidate transport via ABC system (n-C12:0, periplasm)
   ATP [cytosol] + H2O [cytosol] + 1,2-didodecanoyl-sn-glycerol 3-phosphate [cytosol] -> ADP [cytosol] + H+ [cytosol] + Phosphate [cytosol] + 1,2-didodecanoyl-sn-glycerol 3-phosphate [periplasm]
   Genes: WP_003981711.1 or WP_003986826.1 or WP_078575129.1

93. Phosphatidate transport via ABC system (n-C14:0, periplasm)
   ATP [cytosol] + H2O [cytosol] + 1,2-ditetradecanoyl-sn-glycerol 3-phosphate [cytosol] -> ADP [cytosol] + H+ [cytosol] + Phosphate [cytosol] + 1,2-ditetradecanoyl-sn-glycerol 3-phosphate [periplasm]
   Genes: WP_003981711.1 or WP_003986826.1 or WP_078575129.1

94. Phosphatidate transport via ABC system (n-C14:1, periplasm)
   ATP [cytosol] + H2O [cytosol] + 1,2-ditetradec-7-enoyl-sn-glycerol 3-phosphate [cytosol] -> ADP [cytosol] + H+ [cytosol] + Phosphate [cytosol] + 1,2-ditetradec-7-enoyl-sn-glycerol 3-phosphate [periplasm]
   Genes: WP_003981711.1 or WP_003986826.1 or WP_078575129.1

95. Phosphatidate transport via ABC system (n-C16:0, periplasm)
   ATP [cytosol] + H2O [cytosol] + 1,2-dihexadecanoyl-sn-glycerol 3-phosphate [cytosol] -> ADP [cytosol] + H+ [cytosol] + Phosphate [cytosol] + 1,2-dihexadecanoyl-sn-glycerol 3-phosphate [periplasm]
   Genes: WP_003981711.1 or WP_003986826.1 or WP_078575129.1

96. Phosphatidate transport via ABC system (n-C16:1, periplasm)
   ATP [cytosol] + H2O [cytosol] + 1,2-dihexadec-9-enoyl-sn-glycerol 3-phosphate [cytosol] -> ADP [cytosol] + H+ [cytosol] + Phosphate [cytosol] + 1,2-dihexadec-9-enoyl-sn-glycerol 3-phosphate [periplasm]
   Genes: WP_003981711.1 or WP_003986826.1 or WP_078575129.1

97. Phosphatidate transport via ABC system (n-C18:0, periplasm)
   ATP [cytosol] + H2O [cytosol] + 1,2-dioctadecanoyl-sn-glycerol 3-phosphate [cytosol] -> ADP [cytosol] + H+ [cytosol] + Phosphate [cytosol] + 1,2-dioctadecanoyl-sn-glycerol 3-phosphate [periplasm]
   Genes: WP_003981711.1 or WP_003986826.1 or WP_078575129.1

98. Phosphatidate transport via ABC system (n-C18:1, periplasm)
   ATP [cytosol] + H2O [cytosol] + 1,2-dioctadec-11-enoyl-sn-glycerol 3-phosphate [cytosol] -> ADP [cytosol] + H+ [cytosol] + Phosphate [cytosol] + 1,2-dioctadec-11-enoyl-sn-glycerol 3-phosphate [periplasm]
   Genes: WP_003981711.1 or WP_003986826.1 or WP_078575129.1

99. Phenylacetic acid transport via sodium symport MSF
   Sodium [periplasm] + Phenylacetic acid [periplasm] <-> Sodium [cytosol] + Phenylacetic acid [cytosol]

100. Phosphatidylethanolamine transport via ABC system (n-C12:0, periplasm)
   ATP [cytosol] + H2O [cytosol] + Phosphatidylethanolamine (didodecanoyl, n-C12:0) [cytosol] -> ADP [cytosol] + H+ [cytosol] + Phosphate [cytosol] + Phosphatidylethanolamine (didodecanoyl, n-C12:0) [periplasm]
   Genes: WP_003981711.1 or WP_003986826.1 or WP_003987174.1 or WP_078575129.1

101. Phosphatidylethanolamine transport via ABC system (n-C14:0, periplasm)
   ATP [cytosol] + H2O [cytosol] + Phosphatidylethanolamine (ditetradecanoyl, n-C14:0) [cytosol] -> ADP [cytosol] + H+ [cytosol] + Phosphate [cytosol] + Phosphatidylethanolamine (ditetradecanoyl, n-C14:0) [periplasm]
   Genes: WP_003981711.1 or WP_003986826.1 or WP_078575129.1

102. Phosphatidylethanolamine transport via ABC system (n-C14:1, periplasm)
   ATP [cytosol] + H2O [cytosol] + Phosphatidylethanolamine (ditetradec-7-enoyl, n-C14:1) [cytosol] -> ADP [cytosol] + H+ [cytosol] + Phosphate [cytosol] + Phosphatidylethanolamine (ditetradec-7-enoyl, n-C14:1) [periplasm]
   Genes: WP_003981711.1 or WP_003986826.1 or WP_078575129.1

103. Phosphatidylethanolamine transport via ABC system (n-C16:0, periplasm)
   ATP [cytosol] + H2O [cytosol] + Phosphatidylethanolamine (dihexadecanoyl, n-C16:0) [cytosol] -> ADP [cytosol] + H+ [cytosol] + Phosphate [cytosol] + Phosphatidylethanolamine (dihexadecanoyl, n-C16:0) [periplasm]
   Genes: WP_003981711.1 or WP_003986826.1 or WP_003987174.1 or WP_078575129.1

104. Phosphatidylethanolamine transport via ABC system (n-C16:1, periplasm)
   ATP [cytosol] + H2O [cytosol] + Phosphatidylethanolamine (dihexadec-9enoyl, n-C16:1) [cytosol] -> ADP [cytosol] + H+ [cytosol] + Phosphate [cytosol] + Phosphatidylethanolamine (dihexadec-9enoyl, n-C16:1) [periplasm]
   Genes: WP_003981711.1 or WP_003986826.1 or WP_003987174.1 or WP_078575129.1

105. Phosphatidylethanolamine transport via ABC system (n-C18:0, periplasm)
   ATP [cytosol] + H2O [cytosol] + Phosphatidylethanolamine (dioctadecanoyl, n-C18:0) [cytosol] -> ADP [cytosol] + H+ [cytosol] + Phosphate [cytosol] + Phosphatidylethanolamine (dioctadecanoyl, n-C18:0) [periplasm]
   Genes: WP_003981711.1 or WP_003986826.1 or WP_003987174.1 or WP_078575129.1

106. Phosphatidylethanolamine transport via ABC system (n-C18:1, periplasm)
   ATP [cytosol] + H2O [cytosol] + Phosphatidylethanolamine (dioctadec-11-enoyl, n-C18:1) [cytosol] -> ADP [cytosol] + H+ [cytosol] + Phosphate [cytosol] + Phosphatidylethanolamine (dioctadec-11-enoyl, n-C18:1) [periplasm]
   Genes: WP_003981711.1 or WP_003986826.1 or WP_003987174.1 or WP_078575129.1

107. Phosphatidylglycerol transport via ABC system (n-C12:0, periplasm)
   ATP [cytosol] + H2O [cytosol] + Phosphatidylglycerol (didodecanoyl, n-C12:0) [cytosol] -> ADP [cytosol] + H+ [cytosol] + Phosphate [cytosol] + Phosphatidylglycerol (didodecanoyl, n-C12:0) [periplasm]
   Genes: WP_003981711.1 or WP_003986826.1 or WP_078575129.1

108. Phosphatidylglycerol transport via ABC system (n-C14:1, periplasm)
   ATP [cytosol] + H2O [cytosol] + Phosphatidylglycerol (ditetradec-7-enoyl, n-C14:1) [cytosol] -> ADP [cytosol] + H+ [cytosol] + Phosphate [cytosol] + Phosphatidylglycerol (ditetradec-7-enoyl, n-C14:1) [periplasm]
   Genes: WP_003981711.1 or WP_003986826.1 or WP_078575129.1

109. Phosphatidylglycerol transport via ABC system (n-C16:0, periplasm)
   ATP [cytosol] + H2O [cytosol] + Phosphatidylglycerol (dihexadecanoyl, n-C16:0) [cytosol] -> ADP [cytosol] + H+ [cytosol] + Phosphate [cytosol] + Phosphatidylglycerol (dihexadecanoyl, n-C16:0) [periplasm]
   Genes: WP_003981711.1 or WP_003986826.1 or WP_078575129.1

110. Phosphatidylglycerol transport via ABC system (n-C16:1, periplasm)
   ATP [cytosol] + H2O [cytosol] + Phosphatidylglycerol (dihexadec-9-enoyl, n-C16:1) [cytosol] -> ADP [cytosol] + H+ [cytosol] + Phosphate [cytosol] + Phosphatidylglycerol (dihexadec-9-enoyl, n-C16:1) [periplasm]
   Genes: WP_003981711.1 or WP_003986826.1 or WP_078575129.1

111. Phosphatidylglycerol transport via ABC system (n-C18:0, periplasm)
   ATP [cytosol] + H2O [cytosol] + Phosphatidylglycerol (dioctadecanoyl, n-C18:0) [cytosol] -> ADP [cytosol] + H+ [cytosol] + Phosphate [cytosol] + Phosphatidylglycerol (dioctadecanoyl, n-C18:0) [periplasm]
   Genes: WP_003981711.1 or WP_003986826.1 or WP_078575129.1

112. Phosphatidylglycerol transport via ABC system (n-C18:1, periplasm)
   ATP [cytosol] + H2O [cytosol] + Phosphatidylglycerol (dioctadec-11-enoyl, n-C18:1) [cytosol] -> ADP [cytosol] + H+ [cytosol] + Phosphate [cytosol] + Phosphatidylglycerol (dioctadec-11-enoyl, n-C18:1) [periplasm]
   Genes: WP_003981711.1 or WP_003986826.1 or WP_078575129.1

113. Phosphatidylglycerophosphate transport via ABC system (n-C14:0, periplasm)
   ATP [cytosol] + H2O [cytosol] + Phosphatidylglycerophosphate (ditetradecanoyl, n-C14:0) [cytosol] -> ADP [cytosol] + H+ [cytosol] + Phosphate [cytosol] + Phosphatidylglycerophosphate (ditetradecanoyl, n-C14:0) [periplasm]
   Genes: WP_003981711.1 or WP_003986826.1 or WP_078575129.1

114. Phosphatidylglycerophosphate transport via ABC system (n-C16:0, periplasm)
   ATP [cytosol] + H2O [cytosol] + Phosphatidylglycerophosphate (dihexadecanoyl, n-C16:0) [cytosol] -> ADP [cytosol] + H+ [cytosol] + Phosphate [cytosol] + Phosphatidylglycerophosphate (dihexadecanoyl, n-C16:0) [periplasm]
   Genes: WP_003981711.1 or WP_003986826.1 or WP_003987174.1 or WP_078575129.1

115. Phosphatidylglycerophosphate transport via ABC system (n-C18:0, periplasm)
   ATP [cytosol] + H2O [cytosol] + Phosphatidylglycerophosphate (dioctadecanoyl, n-C18:0) [cytosol] -> ADP [cytosol] + H+ [cytosol] + Phosphate [cytosol] + Phosphatidylglycerophosphate (dioctadecanoyl, n-C18:0) [periplasm]
   Genes: WP_003981711.1 or WP_003986826.1 or WP_003987174.1 or WP_078575129.1

116. Protoheme transport via ABC system (periplasm), EC 3.6.3.41
   ATP [cytosol] + H2O [cytosol] + Protoheme [cytosol] -> ADP [cytosol] + H+ [cytosol] + Phosphate [cytosol] + Protoheme [periplasm]

117. Inorganic diphosphatase (one proton translocation) (periplasm), EC 3.6.1.1
   H2O [cytosol] + Diphosphate [cytosol] -> 2 Phosphate [cytosol] + H+ [periplasm]
   Genes: WP_004571873.1

118. Na+/Propionate symporter (periplasm)
   Sodium [periplasm] + Propionate (n-C3:0) [periplasm] -> Sodium [cytosol] + Propionate (n-C3:0) [cytosol]

119. L-proline transport via ABC system (periplasm)
   ATP [cytosol] + H2O [cytosol] + L-Proline [periplasm] -> ADP [cytosol] + H+ [cytosol] + Phosphate [cytosol] + L-Proline [cytosol]
   Genes: WP_003985661.1 and WP_003985663.1 and WP_004571912.1

120. L-proline reversible transport via proton symport (periplasm)
   H+ [periplasm] + L-Proline [periplasm] <-> H+ [cytosol] + L-Proline [cytosol]
   Genes: WP_078575618.1

121. L-Prolinylglycine (Pro-Gly) transport via ABC system (periplasm)
   ATP [cytosol] + H2O [cytosol] + L-Prolinylglycine [periplasm] -> ADP [cytosol] + H+ [cytosol] + Phosphate [cytosol] + L-Prolinylglycine [cytosol]
   Genes: (WP_003980885.1 and WP_003982308.1 and WP_003982309.1 and WP_003982311.1 and WP_030179401.1) or (WP_003981630.1 and WP_003982308.1 and WP_003982309.1 and WP_003982311.1 and WP_030179401.1)

122. Putrescine transport via ABC system (periplasm), EC 3.6.3.31
   ATP [cytosol] + H2O [cytosol] + Putrescine [periplasm] -> ADP [cytosol] + H+ [cytosol] + Phosphate [cytosol] + Putrescine [cytosol]
   Genes: WP_003984865.1 or (WP_003980184.1 and WP_003980185.1 and WP_003980186.1 and WP_003980196.1) or (WP_003980185.1 and WP_003980186.1 and WP_003980196.1 and WP_003984867.1) or (WP_003980185.1 and WP_003980186.1 and WP_003984867.1 and WP_078575580.1)

123. Putrescine transport in via proton symport
   H+ [periplasm] + Putrescine [periplasm] -> H+ [cytosol] + Putrescine [cytosol]
   Genes: WP_003986694.1

124. D-ribose transport via ABC system (periplasm), EC 3.6.3.17
   ATP [cytosol] + H2O [cytosol] + D-Ribose [periplasm] -> ADP [cytosol] + H+ [cytosol] + Phosphate [cytosol] + D-Ribose [cytosol]
   Genes: WP_078575109.1

125. Salmochelin S4 transport via ABC system periplasm
   ATP [cytosol] + H2O [cytosol] + Salmochelin-S4 [cytosol] -> ADP [cytosol] + H+ [cytosol] + Phosphate [cytosol] + Salmochelin-S4 [periplasm]
   Genes: WP_078586881.1

126. Salicin transport via PEPPyr  periplasm
   Phosphoenolpyruvate [cytosol] + Salicin [periplasm] -> Pyruvate [cytosol] + Salicin 6-phosphate [cytosol]

127. Spermidine transport via ABC system (periplasm), EC 3.6.3.31
   ATP [cytosol] + H2O [cytosol] + Spermidine [periplasm] -> ADP [cytosol] + H+ [cytosol] + Phosphate [cytosol] + Spermidine [cytosol]
   Genes: WP_003980184.1 and WP_003980185.1 and WP_003980186.1 and WP_003980196.1

128. Sulfoacetate transport via ABC system (periplasm)
   ATP [cytosol] + H2O [cytosol] + Sulfoacetate [periplasm] -> ADP [cytosol] + H+ [cytosol] + Phosphate [cytosol] + Sulfoacetate [cytosol]
   Genes: (WP_003983658.1 and WP_003983660.1 and WP_078575645.1) or (WP_030312164.1 and WP_043976719.1 and WP_043976949.1)

129. D Tartrate facilitated transport periplasm
   D-tartrate [periplasm] <-> D-tartrate [cytosol]

130. Taurine transport via ABC system (periplasm), EC 3.6.3.36
   ATP [cytosol] + H2O [cytosol] + Taurine [periplasm] -> ADP [cytosol] + H+ [cytosol] + Phosphate [cytosol] + Taurine [cytosol]
   Genes: (WP_003983658.1 and WP_003983660.1 and WP_078575645.1) or (WP_030312164.1 and WP_043976719.1 and WP_043976949.1)

131. Thymidine transport in via proton symport (periplasm)
   H+ [periplasm] + Thymidine [periplasm] <-> H+ [cytosol] + Thymidine [cytosol]

132. UHBZ1t LPAREN pp RPAREN
   H+ [periplasm] + 4-Hydroxybenzoate [periplasm] <-> 4-Hydroxybenzoate [cytosol] + H+ [cytosol]

133. Uracil transport in via proton symport (periplasm)
   H+ [periplasm] + Uracil [periplasm] -> H+ [cytosol] + Uracil [cytosol]
   Genes: WP_003986804.1

134. Urea transport via facilitate diffusion (periplasm)
   Urea [periplasm] <-> Urea [cytosol]
   Genes: WP_003985106.1

135. Uridine transport in via proton symport (periplasm)
   H+ [periplasm] + Uridine [periplasm] <-> H+ [cytosol] + Uridine [cytosol]

136. Vanillateproton symport transport
   H+ [periplasm] + Vanillate [periplasm] <-> H+ [cytosol] + Vanillate [cytosol]

137. Xanthosine transport via proton symport (periplasm)
   H+ [periplasm] + Xanthosine [periplasm] <-> H+ [cytosol] + Xanthosine [cytosol]

138. Arsenate reversible transport via symport (periplasm)
   H+ [periplasm] + Arsenate [periplasm] <-> Arsenate [cytosol] + H+ [cytosol]
   Genes: WP_003983067.1

139. Arsenate transporter via sodium antiport (periplasm)
   Arsenate [cytosol] + Sodium [periplasm] -> Sodium [cytosol] + Arsenate [periplasm]
   Genes: WP_003981718.1

140. L-cysteine export via ABC system (cytoplasm to periplasm), EC 3.6.3.21
   ATP [cytosol] + L-Cysteine [cytosol] + H2O [cytosol] -> ADP [cytosol] + H+ [cytosol] + Phosphate [cytosol] + L-Cysteine [periplasm]
   Genes: WP_003978940.1 and WP_003983049.1

141. L-cysteine uptake via ABC system (periplasm), EC 3.6.3.21
   ATP [cytosol] + H2O [cytosol] + L-Cysteine [periplasm] -> ADP [cytosol] + L-Cysteine [cytosol] + H+ [cytosol] + Phosphate [cytosol]
   Genes: WP_003981669.1 and WP_003983111.1 and WP_003986792.1

142. L-cysteine export via facilitated transport
   L-Cysteine [cytosol] -> L-Cysteine [periplasm]
   Genes: WP_003986709.1

143. Glutathione export via ABC system (cytoplasm to periplasm)
   ATP [cytosol] + Reduced glutathione [cytosol] + H2O [cytosol] -> ADP [cytosol] + H+ [cytosol] + Phosphate [cytosol] + Reduced glutathione [periplasm]
   Genes: WP_003981704.1 or (WP_003978940.1 and WP_003983049.1)

144. Reduced glutathione via ABC system (periplasm)
   ATP [cytosol] + H2O [cytosol] + Reduced glutathione [periplasm] -> ADP [cytosol] + Reduced glutathione [cytosol] + H+ [cytosol] + Phosphate [cytosol]
   Genes: (WP_003981595.1 and WP_003982857.1 and WP_003982859.1 and WP_003982861.1) or (WP_003981595.1 and WP_003982859.1 and WP_003982861.1 and WP_003986545.1) or (WP_003982312.1 and WP_003982859.1 and WP_003982861.1 and WP_003986545.1) or (WP_003982861.1 and WP_003983608.1 and WP_003986545.1 and WP_043979229.1)

145. Lactose transport via proton aniport (periplasm)
   Lactose [cytosol] + H+ [periplasm] -> H+ [cytosol] + Lactose [periplasm]
   Genes: WP_003980951.1

146. Lactose transport via proton symport (periplasm)
   H+ [periplasm] + Lactose [periplasm] <-> H+ [cytosol] + Lactose [cytosol]

147. L-lysine transport via ABC system (periplasm), EC 3.6.3.21
   ATP [cytosol] + H2O [cytosol] + L-Lysine [periplasm] -> ADP [cytosol] + H+ [cytosol] + L-Lysine [cytosol] + Phosphate [cytosol]
   Genes: WP_003984573.1 and WP_003984574.1

148. L-lysine transport out via proton antiport (cytoplasm to periplasm)
   L-Lysine [cytosol] + H+ [periplasm] -> H+ [cytosol] + L-Lysine [periplasm]
   Genes: WP_003984739.1

149. Melibiose transport in via symport (periplasm)
   H+ [periplasm] + Melibiose [periplasm] -> H+ [cytosol] + Melibiose [cytosol]

150. Melibiose transport in via antiport (periplasm)
   Melibiose [cytosol] + H+ [periplasm] -> H+ [cytosol] + Melibiose [periplasm]
   Genes: WP_003980951.1

151. Succinate transport via proton symport (2 H) (periplasm)
   2 H+ [periplasm] + Succinate [periplasm] -> 2 H+ [cytosol] + Succinate [cytosol]
   Genes: WP_003981386.1

152. Succinate transport out via proton antiport (periplasm)
   Succinate [cytosol] + H+ [periplasm] -> H+ [cytosol] + Succinate [periplasm]

153. L-threonine efflux transport via proton antiport (periplasm)
   L-Threonine [cytosol] + H+ [periplasm] -> H+ [cytosol] + L-Threonine [periplasm]
   Genes: WP_003981874.1

154. L-threonine reversible transport via proton symport (periplasm)
   H+ [periplasm] + L-Threonine [periplasm] <-> H+ [cytosol] + L-Threonine [cytosol]

Genes: WP_003980474.1, WP_030179897.1, WP_003985463.1, WP_003983752.1, WP_003987095.1, WP_003981386.1, WP_003981855.1, WP_003984284.1, WP_003985219.1, WP_003980885.1, WP_003982308.1, WP_003982309.1, WP_003982311.1, WP_030179401.1, WP_003981630.1, WP_003986611.1, WP_032915130.1, WP_003985492.1, WP_003981718.1, WP_003982334.1, WP_003983067.1, WP_003986099.1, WP_003983658.1, WP_003983660.1, WP_078575645.1, WP_030312164.1, WP_043976719.1, WP_043976949.1, WP_003980519.1, WP_003985661.1, WP_003985663.1, WP_004571912.1, WP_003985116.1, WP_078575618.1, WP_003978940.1, WP_003983049.1, WP_003981669.1, WP_003983111.1, WP_003986792.1, WP_003986709.1, WP_003980951.1, WP_030180624.1, WP_003985911.1, WP_003986729.1, WP_078586881.1, WP_003983601.1, WP_078575342.1, WP_003985087.1, WP_003987013.1, WP_003981704.1, WP_003981595.1, WP_003982857.1, WP_003982859.1, WP_003982861.1, WP_003986545.1, WP_003982312.1, WP_003983608.1, WP_043979229.1, WP_003985537.1, WP_003984573.1, WP_003984574.1, WP_003984371.1, WP_003984739.1, WP_003981874.1, WP_030178800.1, WP_003981711.1, WP_003986826.1, WP_078575129.1, WP_003987174.1, WP_004571873.1, WP_003984865.1, WP_003980184.1, WP_003980185.1, WP_003980186.1, WP_003980196.1, WP_003984867.1, WP_078575580.1, WP_003986694.1, WP_078575109.1, WP_003986804.1, WP_003985106.1

Subsystem: Transport, Inner Membrane